Organism: Gluconacetobacter takamatsuzukensis. Proteins placed by automatic annotation (unreviewed entries).

Sub-pathway: (R)-lactate from methylglyoxal
Step 1 of 2: lactoylglutathione lyase (EC 4.4.1.5). Genes: gloA (HLH27_06615, A0A7W4KD11)
  (R)-S-lactoylglutathione = methylglyoxal + glutathione [RHEA:19069]
Step 2 of 2: hydroxyacylglutathione hydrolase (EC 3.1.2.6). Genes: gloB (HLH27_01645, A0A7W4KB77)
  an S-(2-hydroxyacyl)glutathione + H2O = a 2-hydroxy carboxylate + glutathione + H(+) [RHEA:21864]

Pathway: methylglyoxal degradation (secondary metabolite metabolism) in Gluconacetobacter takamatsuzukensis.
